One subsystem of Gut microbiome atlas model msp_0319, a genome-scale metabolic model of unclassified Clostridiales 5 (metagenomic species pangenome msp_0319): 3 reactions.
The model file names no subsystems; reactions are grouped by the subsystem or pathway that their identifiers have in BiGG, VMH, KEGG or MetaCyc, so a group may be only a fragment of its pathway.

1. D-Fructose-6-phosphate D-erythrose-4-phosphate-lyase, EC 4.1.2.9, 4.1.2.22
   Phosphate + H+ + D-fructose-6-phosphate -> H2O + Acetylphosphate + D-Erythrose4-phosphate  (cytosol)

2. D-Fructose 6-phosphate:D-glyceraldehyde-3-phosphate glycolaldehyde, EC 2.2.1.1
   D-fructose-6-phosphate + Glyceraldehyde3-phosphate <-> D-Xylulose5-phosphate + D-Erythrose4-phosphate  (cytosol)

3. Sedoheptulose 1,7-bisphosphate D-glyceraldehyde-3-phosphate-lyase, EC 4.1.2.13
   Sedoheptulose 1,7-bisphosphate <-> Glycerone-phosphate + D-Erythrose4-phosphate  (cytosol)

Subsystem: Carbon fixation in photosynthetic organisms